Spermidine biosynthesis in Streptomyces aquilus

Class: Amine and polyamine biosynthesis. Proteins placed by automatic annotation (unreviewed entries).

Sub-pathway: spermidine from putrescine
Step 1 of 1: spermidine synthase (EC 2.5.1.16). Genes: speE (EJC51_26335, A0A3Q9C115)
  S-adenosyl 3-(methylsulfanyl)propylamine + putrescine = S-methyl-5'-thioadenosine + spermidine + H(+) [RHEA:12721]
